L-histidine biosynthesis in Paucimonas lemoignei

Class: Amino-acid biosynthesis. Proteins placed by automatic annotation (unreviewed entries).

Sub-pathway: L-histidine from 5-phospho-alpha-D-ribose 1-diphosphate
Step 1 of 9: ATP phosphoribosyltransferase (EC 2.4.2.17). Genes: hisG (EDC30_10452, A0A4R3HXB8)
  1-(5-phospho-beta-D-ribosyl)-ATP + diphosphate = 5-phospho-alpha-D-ribose 1-diphosphate + ATP [RHEA:18473]
Step 2 of 9: phosphoribosyl-ATP diphosphatase (EC 3.6.1.31). Genes: hisE (EDC30_10444, A0A4R3HYF8)
  1-(5-phospho-beta-D-ribosyl)-ATP + H2O = 1-(5-phospho-beta-D-ribosyl)-5'-AMP + diphosphate + H(+) [RHEA:22828]
Step 3 of 9: phosphoribosyl-AMP cyclohydrolase (EC 3.5.4.19); phosphoribosyl-ATP diphosphatase (EC 3.6.1.31). Genes: hisI (EDC30_10445, A0A4R3HVI4)
  1-(5-phospho-beta-D-ribosyl)-5'-AMP + H2O = 1-(5-phospho-beta-D-ribosyl)-5-[(5-phospho-beta-D-ribosylamino)methylideneamino]imidazole-4-carboxamide [RHEA:20049]
  1-(5-phospho-beta-D-ribosyl)-ATP + H2O = 1-(5-phospho-beta-D-ribosyl)-5'-AMP + diphosphate + H(+) [RHEA:22828]
Step 4 of 9: 1-(5-phosphoribosyl)-5-[(5-phosphoribosylamino)methylideneamino]imidazole-4-carboxamide isomerase (EC 5.3.1.16). Genes: hisA (EDC30_10447, A0A4R3HVX1)
  1-(5-phospho-beta-D-ribosyl)-5-[(5-phospho-beta-D-ribosylamino)methylideneamino]imidazole-4-carboxamide = 5-[(5-phospho-1-deoxy-D-ribulos-1-ylimino)methylamino]-1-(5-phospho-beta-D-ribosyl)imidazole-4-carboxamide [RHEA:15469]
Step 5 of 9: imidazole glycerol-phosphate synthase (EC 4.3.2.10). Genes: EDC30_11118 (A0A4R3HQR8), hisF (EDC30_10446, A0A4R3HVH4)
  5-[(5-phospho-1-deoxy-D-ribulos-1-ylimino)methylamino]-1-(5-phospho-beta-D-ribosyl)imidazole-4-carboxamide + L-glutamine = D-erythro-1-(imidazol-4-yl)glycerol 3-phosphate + 5-amino-1-(5-phospho-beta-D-ribosyl)imidazole-4-carboxamide + L-glutamate + H(+) [RHEA:24793]
Step 5 of 9: imidazole glycerol-phosphate synthase (EC 4.3.2.10); glutaminase (EC 3.5.1.2). Genes: hisH (EDC30_11117, A0A4R3HQR7), hisH (EDC30_10448, A0A4R3I0C5)
  5-[(5-phospho-1-deoxy-D-ribulos-1-ylimino)methylamino]-1-(5-phospho-beta-D-ribosyl)imidazole-4-carboxamide + L-glutamine = D-erythro-1-(imidazol-4-yl)glycerol 3-phosphate + 5-amino-1-(5-phospho-beta-D-ribosyl)imidazole-4-carboxamide + L-glutamate + H(+) [RHEA:24793]
  L-glutamine + H2O = L-glutamate + NH4(+) [RHEA:15889]
Step 6 of 9: imidazoleglycerol-phosphate dehydratase (EC 4.2.1.19). Genes: hisB (EDC30_10449, A0A4V2UIS0)
  D-erythro-1-(imidazol-4-yl)glycerol 3-phosphate = 3-(imidazol-4-yl)-2-oxopropyl phosphate + H2O [RHEA:11040]
Step 7 of 9: histidinol-phosphate transaminase (EC 2.6.1.9). Genes: hisC (EDC30_105279, A0A4R3HUZ5)
  L-histidinol phosphate + 2-oxoglutarate = 3-(imidazol-4-yl)-2-oxopropyl phosphate + L-glutamate [RHEA:23744]
Step 9 of 9: histidinol dehydrogenase (EC 1.1.1.23). Genes: hisD (EDC30_10451, A0A4R3HVV1)
  L-histidinol + 2 NAD(+) + H2O = L-histidine + 2 NADH + 3 H(+) [RHEA:20641]

Not placed at a step:
Other members. Genes: hisZ (EDC30_11749, A0A4R3HPP4)
